L-cysteine biosynthesis in Pseudomonas nicosulfuronedens

Class: Amino-acid biosynthesis. Proteins placed by automatic annotation (unreviewed entries).

Sub-pathway: L-cysteine from L-serine
Step 2 of 2: cysteine synthase (EC 2.5.1.47). Genes: cysK (FAS41_04355, A0A5R9RAF9), cysM (FAS41_04195, A0A5R9RD94)
  O-acetyl-L-serine + hydrogen sulfide = L-cysteine + acetate [RHEA:14829]
